Protein neddylation in Plasmodium knowlesi strain H

Class: Protein modification. Proteins placed by automatic annotation (unreviewed entries).

Other members. Genes: PKNH_0503400 (A0A384L8Z4)
